L-arginine biosynthesis in Ferruginivarius sediminum

Class: Amino-acid biosynthesis. Proteins placed by automatic annotation (unreviewed entries).

Sub-pathway: N(2)-acetyl-L-ornithine from L-glutamate
Step 1 of 4: amino-acid N-acetyltransferase (EC 2.3.1.1); glutamate N-acetyltransferase (EC 2.3.1.35). Genes: argJ (DRB17_15415, A0A369T917)
  L-glutamate + acetyl-CoA = N-acetyl-L-glutamate + CoA + H(+) [RHEA:24292]
  N(2)-acetyl-L-ornithine + L-glutamate = N-acetyl-L-glutamate + L-ornithine [RHEA:15349]
Step 2 of 4: acetylglutamate kinase (EC 2.7.2.8). Genes: argB (DRB17_18480, A0A369T4U7)
  N-acetyl-L-glutamate + ATP = N-acetyl-L-glutamyl 5-phosphate + ADP [RHEA:14629]
Step 3 of 4: N-acetyl-gamma-glutamyl-phosphate reductase (EC 1.2.1.38). Genes: argC (DRB17_11585, A0A369T920)
  N-acetyl-L-glutamate 5-semialdehyde + phosphate + NADP(+) = N-acetyl-L-glutamyl 5-phosphate + NADPH + H(+) [RHEA:21588]
Step 4 of 4: acetylornithine transaminase (EC 2.6.1.11). Genes: argD (DRB17_12750, A0A369T8F5)
  N(2)-acetyl-L-ornithine + 2-oxoglutarate = N-acetyl-L-glutamate 5-semialdehyde + L-glutamate [RHEA:18049]

Sub-pathway: carbamoyl phosphate from bicarbonate
Step 1 of 1: carbamoyl-phosphate synthase (glutamine-hydrolyzing) (EC 6.3.5.5). Genes: carA (DRB17_06080, A0A369TEC6)
  hydrogencarbonate + L-glutamine + 2 ATP + H2O = carbamoyl phosphate + L-glutamate + 2 ADP + phosphate + 2 H(+) [RHEA:18633]
  L-glutamine + H2O = L-glutamate + NH4(+) [RHEA:15889]
Step 1 of 1: carbamoyl-phosphate synthase (glutamine-hydrolyzing) (EC 6.3.5.5); carbamoyl-phosphate synthase (ammonia) (EC 6.3.4.16). Genes: carB (DRB17_06070, A0A369TBN3)
  hydrogencarbonate + L-glutamine + 2 ATP + H2O = carbamoyl phosphate + L-glutamate + 2 ADP + phosphate + 2 H(+) [RHEA:18633]
  hydrogencarbonate + NH4(+) + 2 ATP = carbamoyl phosphate + 2 ADP + phosphate + 2 H(+) [RHEA:18029]

Sub-pathway: L-arginine from L-ornithine and carbamoyl phosphate
Step 2 of 3: argininosuccinate synthase (EC 6.3.4.5). Genes: argG (DRB17_19180, A0A369T7T2)
  L-citrulline + L-aspartate + ATP = 2-(N(omega)-L-arginino)succinate + AMP + diphosphate + H(+) [RHEA:10932]
Step 3 of 3: argininosuccinate lyase (EC 4.3.2.1). Genes: argH (DRB17_03830, A0A369TEW4)
  2-(N(omega)-L-arginino)succinate = fumarate + L-arginine [RHEA:24020]
